Pathway: Aminoacyl-tRNA biosynthesis - Limosilactobacillus panis
KEGG pathway lpas00970
Organism: Limosilactobacillus panis (Prokaryotes > Bacteria > Bacilli > Limosilactobacillus)
Projected from a reference pathway through KEGG orthologs, so not all of it need apply to this organism.
Class: Genetic Information Processing > Translation

## Reactions
  L-Tyrosine => L-Tyrosyl-tRNA(Tyr). ATP + L-Tyrosine + tRNA(Tyr) <=> AMP + Diphosphate + L-Tyrosyl-tRNA(Tyr) (R02918, EC 6.1.1.1). Catalysed by tyrosyl-tRNA synthetase: tyrS (KZE55_01080).
  L-Alanine => L-Alanyl-tRNA. ATP + L-Alanine + tRNA(Ala) <=> AMP + Diphosphate + L-Alanyl-tRNA (R03038, EC 6.1.1.7). Catalysed by alanyl-tRNA synthetase: alaS (KZE55_03650).
  L-Arginine => L-Arginyl-tRNA(Arg). ATP + L-Arginine + tRNA(Arg) <=> AMP + Diphosphate + L-Arginyl-tRNA(Arg) (R03646, EC 6.1.1.19). Catalysed by arginyl-tRNA synthetase: argS (KZE55_06900).
  L-Asparagine => L-Asparaginyl-tRNA(Asn). ATP + L-Asparagine + tRNA(Asn) <=> AMP + Diphosphate + L-Asparaginyl-tRNA(Asn) (R03648, EC 6.1.1.22). Catalysed by asparaginyl-tRNA synthetase: asnS (KZE55_09790).
  L-Asparaginyl-tRNA(Asn) => L-Aspartyl-tRNA(Asn). L-Asparaginyl-tRNA(Asn) + L-Glutamate + Orthophosphate + ADP <=> L-Aspartyl-tRNA(Asn) + L-Glutamine + ATP + H2O (R04212, EC 6.3.5.6). Catalysed by aspartyl-tRNA(Asn)/glutamyl-tRNA(Gln) amidotransferase subunit A: gatA (KZE55_07535); aspartyl-tRNA(Asn)/glutamyl-tRNA(Gln) amidotransferase subunit B: gatB (KZE55_07530); aspartyl-tRNA(Asn)/glutamyl-tRNA(Gln) amidotransferase subunit C: gatC (KZE55_07540).
  L-Cysteine => L-Cysteinyl-tRNA(Cys). ATP + L-Cysteine + tRNA(Cys) <=> AMP + Diphosphate + L-Cysteinyl-tRNA(Cys) (R03650, EC 6.1.1.16). Catalysed by cysteinyl-tRNA synthetase: cysS (KZE55_02400).
  L-Glutamate => L-Glutamyl-tRNA(Gln). ATP + L-Glutamate + tRNA(Gln) <=> AMP + Diphosphate + L-Glutamyl-tRNA(Gln) (R03651, EC 6.1.1.24). Catalysed by nondiscriminating glutamyl-tRNA synthetase: gltX (KZE55_06580).
  Glutaminyl-tRNA => L-Glutamyl-tRNA(Gln). Glutaminyl-tRNA + L-Glutamate + Orthophosphate + ADP <=> L-Glutamyl-tRNA(Gln) + L-Glutamine + ATP + H2O (R03905, EC 6.3.5.7). Catalysed by aspartyl-tRNA(Asn)/glutamyl-tRNA(Gln) amidotransferase subunit A: gatA; aspartyl-tRNA(Asn)/glutamyl-tRNA(Gln) amidotransferase subunit B: gatB; aspartyl-tRNA(Asn)/glutamyl-tRNA(Gln) amidotransferase subunit C: gatC.
  Glycine => Glycyl-tRNA(Gly). ATP + Glycine + tRNA(Gly) <=> AMP + Diphosphate + Glycyl-tRNA(Gly) (R03654, EC 6.1.1.14). Catalysed by glycyl-tRNA synthetase alpha chain: glyQ (KZE55_04945); glycyl-tRNA synthetase beta chain: glyS (KZE55_04950).
  L-Histidine => L-Histidyl-tRNA(His). ATP + L-Histidine + tRNA(His) <=> AMP + Diphosphate + L-Histidyl-tRNA(His) (R03655, EC 6.1.1.21). Catalysed by histidyl-tRNA synthetase: hisS (KZE55_09435).
  L-Isoleucine => L-Isoleucyl-tRNA(Ile). ATP + L-Isoleucine + tRNA(Ile) <=> AMP + Diphosphate + L-Isoleucyl-tRNA(Ile) (R03656, EC 6.1.1.5). Catalysed by isoleucyl-tRNA synthetase: ileS (KZE55_04070).
  L-Leucine => L-Leucyl-tRNA. ATP + L-Leucine + tRNA(Leu) <=> AMP + Diphosphate + L-Leucyl-tRNA (R03657, EC 6.1.1.4). Catalysed by leucyl-tRNA synthetase: leuS (KZE55_06995).
  L-Lysine => L-Lysyl-tRNA. ATP + L-Lysine + tRNA(Lys) <=> AMP + Diphosphate + L-Lysyl-tRNA (R03658, EC 6.1.1.6). Catalysed by lysyl-tRNA synthetase, class II: lysS (KZE55_02135).
  L-Methionine => L-Methionyl-tRNA. ATP + L-Methionine + tRNA(Met) <=> AMP + Diphosphate + L-Methionyl-tRNA (R03659, EC 6.1.1.10). Catalysed by methionyl-tRNA synthetase: metG (KZE55_01830).
  L-Methionyl-tRNA + 10-Formyltetrahydrofolate <=> Tetrahydrofolate + N-Formylmethionyl-tRNA (R03940, EC 2.1.2.9). Catalysed by methionyl-tRNA formyltransferase: fmt (KZE55_06405).
  L-Phenylalanine => L-Phenylalanyl-tRNA(Phe). ATP + L-Phenylalanine + tRNA(Phe) <=> AMP + Diphosphate + L-Phenylalanyl-tRNA(Phe) (R03660, EC 6.1.1.20). Catalysed by phenylalanyl-tRNA synthetase alpha chain: KZE55_06670; phenylalanyl-tRNA synthetase beta chain: pheT (KZE55_06665).
  L-Proline => L-Prolyl-tRNA(Pro). ATP + L-Proline + tRNA(Pro) <=> AMP + Diphosphate + L-Prolyl-tRNA(Pro) (R03661, EC 6.1.1.15). Catalysed by prolyl-tRNA synthetase: KZE55_04445.
  L-Serine => L-Seryl-tRNA(Ser). ATP + L-Serine + tRNA(Ser) <=> AMP + Diphosphate + L-Seryl-tRNA(Ser) (R03662, EC 6.1.1.11). Catalysed by seryl-tRNA synthetase: serS (KZE55_00745), serS (KZE55_06575).
  L-Threonine => L-Threonyl-tRNA(Thr). ATP + L-Threonine + tRNA(Thr) <=> AMP + Diphosphate + L-Threonyl-tRNA(Thr) (R03663, EC 6.1.1.3). Catalysed by threonyl-tRNA synthetase: thrS (KZE55_09510).
  L-Tryptophan => L-Tryptophanyl-tRNA(Trp). ATP + L-Tryptophan + tRNA(Trp) <=> AMP + Diphosphate + L-Tryptophanyl-tRNA(Trp) (R03664, EC 6.1.1.2). Catalysed by tryptophanyl-tRNA synthetase: trpS (KZE55_01740).
  L-Valine => L-Valyl-tRNA(Val). ATP + L-Valine + tRNA(Val) <=> AMP + Diphosphate + L-Valyl-tRNA(Val) (R03665, EC 6.1.1.9). Catalysed by valyl-tRNA synthetase: KZE55_03525.
  L-Aspartate => L-Aspartyl-tRNA(Asp). tRNA(Asp) + L-Aspartate + ATP <=> L-Aspartyl-tRNA(Asp) + Diphosphate + AMP (R05577, EC 6.1.1.12). Catalysed by aspartyl-tRNA synthetase: aspS (KZE55_04880).
  L-Glutamate => L-Glutamyl-tRNA(Glu). tRNA(Glu) + L-Glutamate + ATP <=> L-Glutamyl-tRNA(Glu) + Diphosphate + AMP (R05578, EC 6.1.1.24). Catalysed by nondiscriminating glutamyl-tRNA synthetase: gltX.
  L-Serine => L-Seryl-tRNA(Sec). ATP + L-Serine + tRNA(Sec) <=> AMP + Diphosphate + L-Seryl-tRNA(Sec) (R08218, EC 6.1.1.11). Catalysed by seryl-tRNA synthetase: serS.

## Other genes on the map
  KZE55_00105: tRNA-Lys [K14229]
  KZE55_00135: tRNA-Lys [K14229]
  KZE55_01090: tRNA-Ile [K14227]
  KZE55_01095: tRNA-Ala [K14218]
  KZE55_01155: tRNA-Thr [K14234]
  KZE55_01310: tRNA-Thr [K14234]
  KZE55_01650: tRNA-Thr [K14234]
  KZE55_02145: tRNA-Ile [K14227]
  KZE55_02150: tRNA-Ala [K14218]
  KZE55_02165: tRNA-Asn [K14220]
  KZE55_02170: tRNA-Thr [K14234]
  KZE55_02180: tRNA-Asn [K14220]
  KZE55_02195: tRNA-Tyr [K14236]
  KZE55_02200: tRNA-Gln [K14223]
  KZE55_02285: tRNA-Leu [K14228]
  KZE55_02820: tRNA-Arg [K14219]
  KZE55_03240: tRNA-Gln [K14223]
  KZE55_03255: tRNA-Glu [K14224]
  KZE55_03820: tRNA-Val [K14237]
  KZE55_03825: tRNA-Lys [K14229]
  KZE55_03830: tRNA-Thr [K14234]
  KZE55_03835: tRNA-Gly [K14225]
  KZE55_03840: tRNA-Leu [K14228]
  KZE55_03845: tRNA-Arg [K14219]
  KZE55_03850: tRNA-Pro [K14232]
  KZE55_03855: tRNA-Met [K14230]
  KZE55_03860: tRNA-Ile [K14230]
  KZE55_03865: tRNA-Ser [K14233]
  KZE55_03870: tRNA-Met [K14230]
  KZE55_03875: tRNA-Asp [K14221]
  KZE55_03880: tRNA-Phe [K14231]
  KZE55_03885: tRNA-Gly [K14225]
  KZE55_03890: tRNA-Ile [K14227]
  KZE55_03895: tRNA-Ser [K14233]
  KZE55_03900: tRNA-Glu [K14224]
  KZE55_03905: tRNA-Ser [K14233]
  KZE55_03910: tRNA-Met [K14230]
  KZE55_03915: tRNA-Asp [K14221]
  KZE55_04365: tRNA-Ser [K14233]
  KZE55_05315: tRNA-Pro [K14232]
  KZE55_05415: tRNA-Arg [K14219]
  KZE55_06520: tRNA-Arg [K14219]
  KZE55_06905: tRNA-Gly [K14225]
  KZE55_06920: tRNA-Leu [K14228]
  KZE55_07125: tRNA-Leu [K14228]
  KZE55_07130: tRNA-Cys [K14222]
  KZE55_07135: tRNA-His [K14226]
  KZE55_07140: tRNA-Trp [K14235]
  KZE55_07145: tRNA-Tyr [K14236]
  KZE55_07150: tRNA-Phe [K14231]
  KZE55_07155: tRNA-Val [K14237]
  KZE55_07160: tRNA-Glu [K14224]
  KZE55_07165: tRNA-Ser [K14233]
  KZE55_07450: tRNA Arg [K14219]
  KZE55_07880: tRNA-Pro [K14232]
  KZE55_07885: tRNA-Arg [K14219]
  KZE55_07890: tRNA-Gly [K14225]
  KZE55_07895: tRNA-Leu [K14228]
  KZE55_07900: tRNA-Val [K14237]
  KZE55_08025: tRNA-Asp [K14221]
  KZE55_09620: tRNA-Gln [K14223]
  KZE55_09625: tRNA-Glu [K14224]

## Compounds on the reference map, across all species
L-Glutamate; Glycine; L-Alanine; L-Lysine; L-Aspartate; L-Arginine; L-Glutamine; L-Serine; L-Methionine; L-Tryptophan; L-Phenylalanine; L-Tyrosine; L-Cysteine; Tetrahydrofolate; L-Leucine; L-Histidine; L-Proline; L-Asparagine; L-Valine; L-Threonine; 10-Formyltetrahydrofolate; L-Isoleucine; L-Alanyl-tRNA; O-Phospho-L-serine; L-Lysyl-tRNA; L-Leucyl-tRNA; L-Arginyl-tRNA(Arg); Glutaminyl-tRNA; Glycyl-tRNA(Gly); L-Methionyl-tRNA; L-Seryl-tRNA(Ser); L-Valyl-tRNA(Val); L-Prolyl-tRNA(Pro); L-Tyrosyl-tRNA(Tyr); L-Aspartyl-tRNA(Asp); L-Glutamyl-tRNA(Glu); L-Histidyl-tRNA(His); L-Threonyl-tRNA(Thr); L-Cysteinyl-tRNA(Cys); L-Isoleucyl-tRNA(Ile); N-Formylmethionyl-tRNA; L-Asparaginyl-tRNA(Asn); L-Phenylalanyl-tRNA(Phe); L-Tryptophanyl-tRNA(Trp); L-Glutamyl-tRNA(Gln); L-Aspartyl-tRNA(Asn); L-Seryl-tRNA(Sec); L-Selenocysteinyl-tRNA(Sec); L-Pyrrolysine; O-Phosphoseryl-tRNA(Sec); O-Phosphoseryl-tRNA(Cys); L-Pyrrolysyl-tRNA(Pyl)

## Related pathways
  Alanine, aspartate and glutamate metabolism; Glycine, serine and threonine metabolism; Cysteine and methionine metabolism; Valine, leucine and isoleucine biosynthesis; Lysine biosynthesis; Arginine and proline metabolism; Tryptophan metabolism
